AGORA2 Enterococcus faecalis ERR1203928: Fatty acid oxidation
Organism: Enterococcus faecalis ERR1203928
3 reactions and 5 genes.

reaction | equation | compartment | EC | gene rule | PMID
ACCOAC: Acetyl Coenzyme A Carboxylase | Acetyl-CoA + ATP + Bicarbonate → ADP + proton + Malonyl-CoA + hydrogenphosphate | cytosol | 6.4.1.2 | ERR1203928.contigs.RAST.CDS.257 | -
MCOATA: Malonyl Coenzyme A-Acp Transacylase | acyl carrier protein + Malonyl-CoA ⇌ Coenzyme A + Malonyl-[acyl-carrier protein] | cytosol | 2.3.1.85 | ERR1203928.contigs.RAST.CDS.768 | -
ACOATA: Acetyl Coenzyme A Acp Transacylase | acyl carrier protein + Acetyl-CoA ⇌ Acetyl-ACP + Coenzyme A | cytosol | 2.3.1.38 | (ERR1203928.contigs.RAST.CDS.969 or ERR1203928.contigs.RAST.CDS.766) and ERR1203928.contigs.RAST.CDS.771 | -